Predicted complex CALHM2-LIME1
Organism: Homo sapiens
Complex Portal accession: CPX-14302

Components:
1. LIME1 (Lck-interacting transmembrane adapter 1, UniProt Q9H400)
2. CALHM2 (Calcium homeostasis modulator protein 2, UniProt Q9HA72)

hu.MAP: huMAP3_09316.1
Evidence: machine learning method evidence used in automatic assertion (ECO:0008004)